A KEGG organism pathway
Organism: Mycolicibacterium goodii (Prokaryotes > Bacteria > Actinomycetota > Mycolicibacterium)
Derived from the reference map by orthology, which does not show that the pathway is active here.

Reactions
L-Tyrosine <=> 3-(4-Hydroxyphenyl)pyruvate. L-Tyrosine + 2-Oxoglutarate <=> 3-(4-Hydroxyphenyl)pyruvate + L-Glutamate (R00734, EC 2.6.1.9). Catalysed by histidinol-phosphate aminotransferase: AFA91_02545, AFA91_04085, AFA91_23845, AFA91_31440.
Prephenate => 3-(4-Hydroxyphenyl)pyruvate. Prephenate + NAD+ <=> 3-(4-Hydroxyphenyl)pyruvate + CO2 + NADH + H+ (R01728, EC 1.3.1.12). Catalysed by prephenate dehydrogenase: AFA91_03980.

Name of this pathway: Novobiocin biosynthesis - Mycolicibacterium goodii
KEGG pathway mgo00401
Class: Metabolism > Biosynthesis of other secondary metabolites
